Organism: Actinobacillus delphinicola. Proteins placed by automatic annotation (unreviewed entries).

Sub-pathway: GMP from guanine
Step 1 of 1: hypoxanthine phosphoribosyltransferase (EC 2.4.2.8); xanthine phosphoribosyltransferase (EC 2.4.2.22). Genes: gpt (NCTC12871_00033, A0A448TS17)
  IMP + diphosphate = hypoxanthine + 5-phospho-alpha-D-ribose 1-diphosphate [RHEA:17973]
  GMP + diphosphate = guanine + 5-phospho-alpha-D-ribose 1-diphosphate [RHEA:25424]
  XMP + diphosphate = xanthine + 5-phospho-alpha-D-ribose 1-diphosphate [RHEA:10800]

Pathway: GMP biosynthesis via salvage pathway (purine metabolism) in Actinobacillus delphinicola.
